# Fatty acid degradation - Clavibacter seminis
KEGG pathway csei00071
Organism: Clavibacter seminis (Prokaryotes > Bacteria > Actinomycetota > Clavibacter)
Genes are placed on KEGG's reference pathway by orthology. The organism may not use every step.
Only part of this genome's gene assignments is listed here.
Class: Metabolism > Lipid metabolism

Reactions
* Hexadecanoic acid <=> Palmitoyl-CoA. ATP + Hexadecanoic acid + CoA <=> AMP + Palmitoyl-CoA + Diphosphate (R01280, EC 6.2.1.3). Catalysed by long-chain-fatty-acid---CoA ligase: KYT88_07325, KYT88_07345, KYT88_09770, KYT88_12510.

Modules complete in this genome
* beta-Oxidation, acyl-CoA synthesis (M00086)
